Organism: Cocleimonas flava. Proteins placed by automatic annotation (unreviewed entries).

Sub-pathway: protein N(6)-(lipoyl)lysine from octanoyl-[acyl-carrier-protein]
Step 1 of 2: lipoyl(octanoyl) transferase (EC 2.3.1.181). Genes: lipB (EV695_4012, A0A4R1ETK5)
  octanoyl-[ACP] + L-lysyl-[protein] = N(6)-octanoyl-L-lysyl-[protein] + holo-[ACP] + H(+) [RHEA:17665]
Step 2 of 2: lipoyl synthase (EC 2.8.1.8). Genes: lipA (EV695_1867, A0A4R1EZN8), lipA (EV695_2379, A0A4R1F1S4)
  [[Fe-S] cluster scaffold protein carrying a second [4Fe-4S](2+) cluster] + N(6)-octanoyl-L-lysyl-[protein] + 2 oxidized [2Fe-2S]-[ferredoxin] + 2 S-adenosyl-L-methionine + 4 H(+) = [[Fe-S] cluster scaffold protein] + N(6)-[(R)-dihydrolipoyl]-L-lysyl-[protein] + 4 Fe(3+) + 2 hydrogen sulfide + 2 5'-deoxyadenosine + 2 L-methionine + 2 reduced [2Fe-2S]-[ferredoxin] [RHEA:16585]

Pathway: protein lipoylation via endogenous pathway (protein modification) in Cocleimonas flava.
